MapMan bin: Carbohydrate metabolism > nucleotide sugar biosynthesis > UDP-N-acetylglucosamine biosynthesis > de novo biosynthesis > glucosamine 6-phosphate N-acetyltransferase
Species: Panicum hallii
Database: MapMan bin assignment (PLAZA 5.0)
Identifier: 3.13.9.1.2
Parent bin: Carbohydrate metabolism > nucleotide sugar biosynthesis > UDP-N-acetylglucosamine biosynthesis > de novo biosynthesis

Genes assigned to this bin (2):
- Pahal.1G372900
- Pahal.2G312800
